Lysine biosynthesis in Methyloradius palustris Zm11

Genome GCF_019703875.1 (Betaproteobacteria); 9 of 12 orthologous groups present.

- MetL1, Aspartate kinase (COG0527; EC 2.7.2.4): ZMTM_RS03210 (WP_221764896.1, 408 aa)
- Asd, Aspartate-semialdehyde dehydrogenase (COG0136; EC 1.2.1.11): ZMTM_RS05885 (WP_221765367.1, 370 aa)
- DapA, 4-hydroxy-tetrahydrodipicolinate synthase (COG0329; EC 4.3.3.7): ZMTM_RS09915 (WP_221763700.1, 290 aa)
- DapB, 4-hydroxy-tetrahydrodipicolinate reductase (COG0289; EC 1.17.1.8): ZMTM_RS09330 (WP_221763618.1, 266 aa)
- DapD, Tetrahydrodipicolinate N-succinyltransferase (COG2171; EC 2.3.1.117): ZMTM_RS04435 (WP_221765109.1, 275 aa)
- DapF, Diaminopimelate epimerase (COG0253; EC 5.1.1.7): ZMTM_RS00790 (WP_221764464.1, 291 aa)
- LysA, Diaminopimelate decarboxylase (COG0019; EC 4.1.1.20): ZMTM_RS12565 (WP_221764168.1, 414 aa)
- ARO8, 2-aminoadipate aminotransferase (COG1167; EC 2.6.1.39): ZMTM_RS06670 (WP_221765490.1, 500 aa), ZMTM_RS07670 (WP_221763326.1, 470 aa)
- LysX, LysW-2-aminoadipate ligase (COG0189; EC 6.3.2.43): ZMTM_RS06125 (WP_221765409.1, 320 aa), ZMTM_RS12520 (WP_221764161.1, 310 aa)
Not found in this genome: AbgB (COG1473), Lys2b (COG3320), Saccharopine reductase (COG1748)
